One subsystem of KBase model GCF_000941075.1, a genome-scale metabolic model of Mesomycoplasma dispar: 3 reactions.
The model file names no subsystems; reactions are grouped by the subsystem or pathway that their identifiers have in BiGG, VMH, KEGG or MetaCyc, so a group may be only a fragment of its pathway.

- H2O + Bactoprenyl diphosphate -> Phosphate + 2 H+ + Undecaprenylphosphate in the cytosol. Undecaprenyl-diphosphate phosphohydrolase (EC 3.6.1.27), no gene assigned.
- Undecaprenylphosphate + UDP-N-acetylmuramoyl-L-alanyl-D-glutamyl-6-carboxy-L-lysyl-D-alanyl- D-alanine -> UMP + Undecaprenyl-diphospho-N-acetylmuramoyl-L-alanyl-D-glutamyl-meso-2-6-diaminopimeloyl-D-alanyl-D-alanine in the cytosol. UDP-N-acetylmuramoyl-L-alanyl-gamma-D-glutamyl-meso-2,6-diaminopimeloyl-D-alanyl-D-alanine:undecaprenyl-phosphate phospho-N-acetylmuramoyl-pentapeptide-transferase (EC 2.7.8.13), no gene assigned.
- UDP-N-acetylglucosamine + Undecaprenyl-diphospho-N-acetylmuramoyl-L-alanyl-D-glutamyl-meso-2-6-diaminopimeloyl-D-alanyl-D-alanine -> UDP + Undecaprenyl-diphospho-N-acetylmuramoyl--N-acetylglucosamine-L-ala-D-glu-meso-2-6-diaminopimeloyl-D-ala-D-ala in the cytosol. UDP-N-acetyl-D-glucosamine:undecaprenyl-diphospho-N-acetylmuramoyl-L-alanyl-gamma-D-glutamyl-meso-2,6-diaminopimeloyl-D-alanyl-D-alanine 4-beta-N-acetylglucosaminlytransferase (EC 2.4.1.227), no gene assigned.

Subsystem: Peptidoglycan biosynthesis